Fatty acid beta-oxidation in Athelia psychrophila

Class: Lipid metabolism. Proteins placed by automatic annotation (unreviewed entries).

Other members. Genes: FIBSPDRAFT_775745 (A0A166UIN2), FIBSPDRAFT_848876 (A0A166UP74)
